A KEGG organism pathway
Organism: Candidatus Planktophila dulcis (Prokaryotes > Bacteria > Actinomycetota > Planktophila)
Genes are placed on KEGG's reference pathway by orthology. The organism may not use every step.

## Reactions
  3-Oxopropanoate => Acetyl-CoA. 3-Oxopropanoate + CoA + NAD+ <=> Acetyl-CoA + CO2 + NADH + H+ (R00705, EC 1.2.1.18, 1.2.1.27). Catalysed by malonate-semialdehyde dehydrogenase (acetylating) / methylmalonate-semialdehyde dehydrogenase: A1s21155_01620.
  3-Oxopropanoate => Acetyl-CoA. 3-Oxopropanoate + CoA + NADP+ <=> Acetyl-CoA + CO2 + NADPH + H+ (R00706, EC 1.2.1.18). Catalysed by malonate-semialdehyde dehydrogenase (acetylating) / methylmalonate-semialdehyde dehydrogenase: A1s21155_01620.
  Propanoyl-CoA => (S)-Methylmalonyl-CoA. ATP + Propanoyl-CoA + HCO3- <=> ADP + Orthophosphate + (S)-Methylmalonyl-CoA (R01859, EC 6.4.1.3). Catalysed by acetyl-CoA/propionyl-CoA/long-chain acyl-CoA carboxylase, biotin carboxylase, biotin carboxyl carrier protein: A1s21155_05245; acetyl-CoA/propionyl-CoA carboxylase carboxyl transferase subunit: A1s21155_01975; propionyl-CoA/long-chain acyl-CoA carboxylase carboxyl transferase subunit: A1s21155_05230.
  (Z)-But-2-ene-1,2,3-tricarboxylate <=> (2S,3R)-3-Hydroxybutane-1,2,3-tricarboxylate. (2S,3R)-3-Hydroxybutane-1,2,3-tricarboxylate <=> (Z)-But-2-ene-1,2,3-tricarboxylate + H2O (R04425, EC 4.2.1.99). Catalysed by aconitate hydratase A / 2-methylisocitrate dehydratase: A1s21155_04185.
  Propanoyl-CoA <=> Propionyladenylate. Propionyladenylate + CoA <=> AMP + Propanoyl-CoA (R00926, EC 6.2.1.1). Catalysed by acetyl-CoA synthetase: A1s21155_06425.
  Propionyladenylate <=> Propanoate. ATP + Propanoate <=> Diphosphate + Propionyladenylate (R01354, EC 6.2.1.1). Catalysed by acetyl-CoA synthetase: A1s21155_06425.
  Enzyme N6-(dihydrolipoyl)lysine => Enzyme N6-(lipoyl)lysine. Enzyme N6-(dihydrolipoyl)lysine + NAD+ <=> Enzyme N6-(lipoyl)lysine + NADH + H+ (R07618, EC 1.8.1.4). Catalysed by dihydrolipoyl dehydrogenase: A1s21155_03990.
  beta-Alanine <=> 3-Oxopropanoate. beta-Alanine + 2-Oxoglutarate <=> 3-Oxopropanoate + L-Glutamate (R00908, EC 2.6.1.19). Catalysed by 4-aminobutyrate aminotransferase / (S)-3-amino-2-methylpropionate transaminase / 5-aminovalerate transaminase: A1s21155_01660.
  Acetyl-CoA => Malonyl-CoA. ATP + Acetyl-CoA + HCO3- <=> ADP + Orthophosphate + Malonyl-CoA (R00742, EC 6.4.1.2). Catalysed by acetyl-CoA/propionyl-CoA/long-chain acyl-CoA carboxylase, biotin carboxylase, biotin carboxyl carrier protein: A1s21155_05245; acetyl-CoA/propionyl-CoA carboxylase carboxyl transferase subunit: A1s21155_01975.
  (S)-Methylmalonate semialdehyde => Propanoyl-CoA. (S)-Methylmalonate semialdehyde + CoA + NAD+ <=> Propanoyl-CoA + CO2 + NADH + H+ (R00935, EC 1.2.1.27). Catalysed by malonate-semialdehyde dehydrogenase (acetylating) / methylmalonate-semialdehyde dehydrogenase: A1s21155_01620.
  Succinate <=> Succinyl-CoA. ATP + Succinate + CoA <=> ADP + Orthophosphate + Succinyl-CoA (R00405, EC 6.2.1.5). Catalysed by succinyl-CoA synthetase alpha subunit: A1s21155_05370; succinyl-CoA synthetase beta subunit: A1s21155_05375.

Name of this pathway: Propanoate metabolism - Candidatus Planktophila dulcis
KEGG pathway plak00640
Class: Metabolism > Carbohydrate metabolism
